Clusters of the STRING functional association network
Organism: Microdochium bolleyi

HOPS complex: A0A136INZ2 (E3 ubiquitin-protein ligase PEP5); A0A136IQE9 (Vacuolar sorting protein 39 domain 2-domain-containing protein); A0A136J2J8 (Sec1-like protein); A0A136JBB6 (Probable vacuolar protein sorting-associated protein 16 homolog); A0A136JBZ9 (Pep3/Vps18/deep orange family-domain-containing protein)
Exocyst, and Secretory vesicle: A0A136IP05 (Exocyst complex component Sec6); A0A136J5B9 (Exocyst complex component SEC5); A0A136J5C6 (Kinesin-like protein); A0A136J6F7 (Sec2p domain-containing protein); A0A136J748 (Sec8 exocyst complex component-specific domain-containing protein); A0A136J7L3 (Exocyst complex component Sec10-like protein); A0A136J7R4 (Putative myosin heavy chain); A0A136JAC0 (Sec2p domain-containing protein); A0A136JB80 (Exocyst complex component SEC15); A0A136JDM8 (Rab-GTPase-TBC domain-domain-containing protein); A0A136JDU9 (Exocyst complex component Sec10-like protein); A0A136JDZ1 (Ras family-domain-containing protein); A0A136JE20 (ATP synthase regulation protein NCA2-domain-containing protein); A0A136JFB4 (ADP-ribosylation factor 1); A0A136JIJ3 (GTP-binding protein YPTC4); A0A136JJK9 (Exocyst complex component Sec3-domain-containing protein)
Exocyst, and GDP/GTP exchange factor Sec2p: A0A136IP05 (Exocyst complex component Sec6); A0A136J5B9 (Exocyst complex component SEC5); A0A136J6F7 (Sec2p domain-containing protein); A0A136J748 (Sec8 exocyst complex component-specific domain-containing protein); A0A136J7L3 (Exocyst complex component Sec10-like protein); A0A136JAC0 (Sec2p domain-containing protein); A0A136JB80 (Exocyst complex component SEC15); A0A136JDU9 (Exocyst complex component Sec10-like protein); A0A136JDZ1 (Ras family-domain-containing protein); A0A136JE20 (ATP synthase regulation protein NCA2-domain-containing protein); A0A136JJK9 (Exocyst complex component Sec3-domain-containing protein)
Exocyst: A0A136IP05 (Exocyst complex component Sec6); A0A136J5B9 (Exocyst complex component SEC5); A0A136J748 (Sec8 exocyst complex component-specific domain-containing protein); A0A136JB80 (Exocyst complex component SEC15); A0A136JDU9 (Exocyst complex component Sec10-like protein); A0A136JJK9 (Exocyst complex component Sec3-domain-containing protein)
Mixed, incl. Clathrin binding, and GTPase effector domain: A0A136II21 (GED domain-containing protein); A0A136IIF7 (GED domain-containing protein); A0A136IJI8 (P-loop containing nucleoside triphosphate hydrolase protein); A0A136IKL7 (AP complex subunit sigma); A0A136IKU8 (P-loop containing nucleoside triphosphate hydrolase protein); A0A136IKZ3 (CFEM domain-containing protein); A0A136IL60 (P-loop containing nucleoside triphosphate hydrolase protein); A0A136ILF5 (Actin cytoskeleton-regulatory complex protein END3); A0A136ILK0 (DUF1681 domain-containing protein); A0A136IP95 (AP-2 complex subunit alpha); A0A136IRB7 (Uncharacterized protein); A0A136ISF4 (P-loop containing nucleoside triphosphate hydrolase protein); A0A136IST8 (GED domain-containing protein); A0A136IUN7 (Uncharacterized protein); A0A136IY51 (ENTH domain-containing protein); A0A136IYZ9 (AP complex subunit beta); A0A136J035 (Uncharacterized protein); A0A136J048 (Uncharacterized protein); A0A136J113 (AP complex subunit sigma); A0A136J1N2 (BAR domain-containing protein); A0A136J1P9 (Adaptor complexes medium subunit family-domain-containing protein); A0A136J2S2 (Clathrin heavy chain); A0A136J345 (Uncharacterized protein); A0A136J3V9 (Uncharacterized protein); A0A136J4Q1 (Dynamin central region-domain-containing protein); A0A136J5W3 (BAR domain-containing protein); A0A136J5X6 (Mu homology domain-containing protein); A0A136J5Z9 (BAR domain-containing protein); A0A136J610 (Uncharacterized protein); A0A136J6G8 (Clathrin light chain); A0A136J6L6 (AP-1 complex subunit gamma); A0A136J6Q4 (Vacuolar sorting protein 1); A0A136J6X8 (UBA domain-containing protein); A0A136J765 (Dynamin family protein); A0A136J7N0 (AP-3 complex subunit delta); A0A136J8E4 (Mitochondrial carrier domain-containing protein); A0A136J8R4 (Mu homology domain-containing protein); A0A136JAN4 (ANTH domain-domain-containing protein); A0A136JBF0 (Uncharacterized protein); A0A136JBG1 (Uncharacterized protein); A0A136JCF0 (Dynamin-type G domain-containing protein); A0A136JDE1 (AP complex subunit beta); A0A136JDH5 (AP complex subunit beta); A0A136JDK4 (Mitochondrial fission 1 protein); A0A136JDW2 (SacI homology domain-domain-containing protein); A0A136JEP8 (Rad60-SLD_2 domain-containing protein); A0A136JF85 (ADP-ribosylation factor GTPase of the ras superfamily); A0A136JG98 (ANTH domain-domain-containing protein); A0A136JGC7 (ENTH domain-containing protein); A0A136JGR3 (Fungal-specific transcription factor domain-domain-containing protein); A0A136JIR3 (AP complex subunit sigma); A0A136JJT2 (Uncharacterized protein); A0A136JJV5 (EH domain-containing protein); A0A136JJX7 (Protein kinase domain-containing protein); A0A136JKG1 (Uncharacterized protein); A0A136JKM1 (Uncharacterized protein)
Mixed, incl. Clathrin binding, and trans-Golgi Network Vesicle Budding: A0A136II21 (GED domain-containing protein); A0A136IIF7 (GED domain-containing protein); A0A136IJI8 (P-loop containing nucleoside triphosphate hydrolase protein); A0A136IKL7 (AP complex subunit sigma); A0A136IKZ3 (CFEM domain-containing protein); A0A136ILF5 (Actin cytoskeleton-regulatory complex protein END3); A0A136ILK0 (DUF1681 domain-containing protein); A0A136IP95 (AP-2 complex subunit alpha); A0A136IRB7 (Uncharacterized protein); A0A136IST8 (GED domain-containing protein); A0A136IUN7 (Uncharacterized protein); A0A136IY51 (ENTH domain-containing protein); A0A136IYZ9 (AP complex subunit beta); A0A136J035 (Uncharacterized protein); A0A136J048 (Uncharacterized protein); A0A136J113 (AP complex subunit sigma); A0A136J1N2 (BAR domain-containing protein); A0A136J1P9 (Adaptor complexes medium subunit family-domain-containing protein); A0A136J2S2 (Clathrin heavy chain); A0A136J345 (Uncharacterized protein); A0A136J5W3 (BAR domain-containing protein); A0A136J5X6 (Mu homology domain-containing protein); A0A136J5Z9 (BAR domain-containing protein); A0A136J610 (Uncharacterized protein); A0A136J6G8 (Clathrin light chain); A0A136J6L6 (AP-1 complex subunit gamma); A0A136J6Q4 (Vacuolar sorting protein 1); A0A136J6X8 (UBA domain-containing protein); A0A136J7N0 (AP-3 complex subunit delta); A0A136J8R4 (Mu homology domain-containing protein); A0A136JAN4 (ANTH domain-domain-containing protein); A0A136JBF0 (Uncharacterized protein); A0A136JBG1 (Uncharacterized protein); A0A136JDE1 (AP complex subunit beta); A0A136JDH5 (AP complex subunit beta); A0A136JDW2 (SacI homology domain-domain-containing protein); A0A136JEP8 (Rad60-SLD_2 domain-containing protein); A0A136JF85 (ADP-ribosylation factor GTPase of the ras superfamily); A0A136JG98 (ANTH domain-domain-containing protein); A0A136JGC7 (ENTH domain-containing protein); A0A136JGR3 (Fungal-specific transcription factor domain-domain-containing protein); A0A136JIR3 (AP complex subunit sigma); A0A136JJT2 (Uncharacterized protein); A0A136JJV5 (EH domain-containing protein); A0A136JJX7 (Protein kinase domain-containing protein); A0A136JKG1 (Uncharacterized protein); A0A136JKM1 (Uncharacterized protein)
Clathrin binding, and trans-Golgi Network Vesicle Budding: A0A136IKL7 (AP complex subunit sigma); A0A136IKZ3 (CFEM domain-containing protein); A0A136ILF5 (Actin cytoskeleton-regulatory complex protein END3); A0A136ILK0 (DUF1681 domain-containing protein); A0A136IP95 (AP-2 complex subunit alpha); A0A136IRB7 (Uncharacterized protein); A0A136IST8 (GED domain-containing protein); A0A136IUN7 (Uncharacterized protein); A0A136IY51 (ENTH domain-containing protein); A0A136IYZ9 (AP complex subunit beta); A0A136J113 (AP complex subunit sigma); A0A136J1N2 (BAR domain-containing protein); A0A136J1P9 (Adaptor complexes medium subunit family-domain-containing protein); A0A136J2S2 (Clathrin heavy chain); A0A136J345 (Uncharacterized protein); A0A136J5W3 (BAR domain-containing protein); A0A136J5X6 (Mu homology domain-containing protein); A0A136J5Z9 (BAR domain-containing protein); A0A136J610 (Uncharacterized protein); A0A136J6G8 (Clathrin light chain); A0A136J6L6 (AP-1 complex subunit gamma); A0A136J6Q4 (Vacuolar sorting protein 1); A0A136J6X8 (UBA domain-containing protein); A0A136J7N0 (AP-3 complex subunit delta); A0A136J8R4 (Mu homology domain-containing protein); A0A136JAN4 (ANTH domain-domain-containing protein); A0A136JDE1 (AP complex subunit beta); A0A136JDH5 (AP complex subunit beta); A0A136JDW2 (SacI homology domain-domain-containing protein); A0A136JEP8 (Rad60-SLD_2 domain-containing protein); A0A136JF85 (ADP-ribosylation factor GTPase of the ras superfamily); A0A136JG98 (ANTH domain-domain-containing protein); A0A136JGC7 (ENTH domain-containing protein); A0A136JGR3 (Fungal-specific transcription factor domain-domain-containing protein); A0A136JIR3 (AP complex subunit sigma); A0A136JJT2 (Uncharacterized protein); A0A136JJV5 (EH domain-containing protein); A0A136JJX7 (Protein kinase domain-containing protein); A0A136JKG1 (Uncharacterized protein); A0A136JKM1 (Uncharacterized protein)
Succinate-semialdehyde dehydrogenase (NAD+) activity, and L-xylulose reductase (NADP+) activity: A0A136IID1 (Aldehyde/histidinol dehydrogenase); A0A136IJB4 (Aldehyde dehydrogenase domain-containing protein); A0A136IN74 (3-oxoacyl-reductase); A0A136ISK4 (Aldehyde/histidinol dehydrogenase); A0A136JB86 (PKS_ER domain-containing protein)
Clathrin binding, and BAR: A0A136IKL7 (AP complex subunit sigma); A0A136ILF5 (Actin cytoskeleton-regulatory complex protein END3); A0A136ILK0 (DUF1681 domain-containing protein); A0A136IP95 (AP-2 complex subunit alpha); A0A136IY51 (ENTH domain-containing protein); A0A136J1N2 (BAR domain-containing protein); A0A136J2S2 (Clathrin heavy chain); A0A136J5W3 (BAR domain-containing protein); A0A136J5X6 (Mu homology domain-containing protein); A0A136J5Z9 (BAR domain-containing protein); A0A136J610 (Uncharacterized protein); A0A136J6G8 (Clathrin light chain); A0A136J6Q4 (Vacuolar sorting protein 1); A0A136J6X8 (UBA domain-containing protein); A0A136JAN4 (ANTH domain-domain-containing protein); A0A136JDH5 (AP complex subunit beta); A0A136JDW2 (SacI homology domain-domain-containing protein); A0A136JEP8 (Rad60-SLD_2 domain-containing protein); A0A136JG98 (ANTH domain-domain-containing protein); A0A136JGC7 (ENTH domain-containing protein); A0A136JJT2 (Uncharacterized protein); A0A136JJV5 (EH domain-containing protein); A0A136JJX7 (Protein kinase domain-containing protein)
Clathrin binding, and EH domain: A0A136IKL7 (AP complex subunit sigma); A0A136ILF5 (Actin cytoskeleton-regulatory complex protein END3); A0A136ILK0 (DUF1681 domain-containing protein); A0A136IP95 (AP-2 complex subunit alpha); A0A136IY51 (ENTH domain-containing protein); A0A136J2S2 (Clathrin heavy chain); A0A136J5X6 (Mu homology domain-containing protein); A0A136J6G8 (Clathrin light chain); A0A136J6X8 (UBA domain-containing protein); A0A136JAN4 (ANTH domain-domain-containing protein); A0A136JDH5 (AP complex subunit beta); A0A136JEP8 (Rad60-SLD_2 domain-containing protein); A0A136JG98 (ANTH domain-domain-containing protein); A0A136JGC7 (ENTH domain-containing protein); A0A136JJT2 (Uncharacterized protein); A0A136JJX7 (Protein kinase domain-containing protein)
Clathrin binding, and EH domain: A0A136ILF5 (Actin cytoskeleton-regulatory complex protein END3); A0A136IY51 (ENTH domain-containing protein); A0A136J2S2 (Clathrin heavy chain); A0A136J6G8 (Clathrin light chain); A0A136J6X8 (UBA domain-containing protein); A0A136JAN4 (ANTH domain-domain-containing protein); A0A136JEP8 (Rad60-SLD_2 domain-containing protein); A0A136JG98 (ANTH domain-domain-containing protein); A0A136JGC7 (ENTH domain-containing protein); A0A136JJT2 (Uncharacterized protein); A0A136JJX7 (Protein kinase domain-containing protein)
Receptor-mediated endocytosis, and Clathrin light chain binding: A0A136J2S2 (Clathrin heavy chain); A0A136J6G8 (Clathrin light chain); A0A136J6X8 (UBA domain-containing protein); A0A136JAN4 (ANTH domain-domain-containing protein); A0A136JG98 (ANTH domain-domain-containing protein); A0A136JJX7 (Protein kinase domain-containing protein)
AP-2 adaptor complex, and AP complex subunit beta: A0A136IKL7 (AP complex subunit sigma); A0A136ILK0 (DUF1681 domain-containing protein); A0A136IP95 (AP-2 complex subunit alpha); A0A136J5X6 (Mu homology domain-containing protein); A0A136JDH5 (AP complex subunit beta)
BAR, and Lipid tube assembly: A0A136J1N2 (BAR domain-containing protein); A0A136J5W3 (BAR domain-containing protein); A0A136J5Z9 (BAR domain-containing protein); A0A136J6Q4 (Vacuolar sorting protein 1); A0A136JDW2 (SacI homology domain-domain-containing protein)
AP-type membrane coat adaptor complex, and Lysosome Vesicle Biogenesis: A0A136IKZ3 (CFEM domain-containing protein); A0A136IRB7 (Uncharacterized protein); A0A136IYZ9 (AP complex subunit beta); A0A136J113 (AP complex subunit sigma); A0A136J1P9 (Adaptor complexes medium subunit family-domain-containing protein); A0A136J345 (Uncharacterized protein); A0A136J6L6 (AP-1 complex subunit gamma); A0A136J7N0 (AP-3 complex subunit delta); A0A136J8R4 (Mu homology domain-containing protein); A0A136JDE1 (AP complex subunit beta); A0A136JF85 (ADP-ribosylation factor GTPase of the ras superfamily); A0A136JGR3 (Fungal-specific transcription factor domain-domain-containing protein); A0A136JIR3 (AP complex subunit sigma); A0A136JKG1 (Uncharacterized protein); A0A136JKM1 (Uncharacterized protein)
AP-type membrane coat adaptor complex: A0A136IKZ3 (CFEM domain-containing protein); A0A136IYZ9 (AP complex subunit beta); A0A136J113 (AP complex subunit sigma); A0A136J1P9 (Adaptor complexes medium subunit family-domain-containing protein); A0A136J6L6 (AP-1 complex subunit gamma); A0A136J7N0 (AP-3 complex subunit delta); A0A136J8R4 (Mu homology domain-containing protein); A0A136JDE1 (AP complex subunit beta); A0A136JF85 (ADP-ribosylation factor GTPase of the ras superfamily); A0A136JIR3 (AP complex subunit sigma)
AP-1 adaptor complex, and AP complex subunit beta: A0A136IYZ9 (AP complex subunit beta); A0A136J113 (AP complex subunit sigma); A0A136J6L6 (AP-1 complex subunit gamma); A0A136J8R4 (Mu homology domain-containing protein); A0A136JF85 (ADP-ribosylation factor GTPase of the ras superfamily)
AP-3 adaptor complex, and Clathrin adaptor, mu subunit, conserved site: A0A136IKZ3 (CFEM domain-containing protein); A0A136J1P9 (Adaptor complexes medium subunit family-domain-containing protein); A0A136J7N0 (AP-3 complex subunit delta); A0A136JDE1 (AP complex subunit beta); A0A136JIR3 (AP complex subunit sigma)
Mitochondrial fusion, and Mitochondrial fission: A0A136J4Q1 (Dynamin central region-domain-containing protein); A0A136J765 (Dynamin family protein); A0A136J8E4 (Mitochondrial carrier domain-containing protein); A0A136JCF0 (Dynamin-type G domain-containing protein); A0A136JDK4 (Mitochondrial fission 1 protein)
Mixed, incl. Retromer complex, and PhoX homologous domain, present in p47phox and p40phox.: A0A136IN96 (VHS domain-containing protein); A0A136IS27 (ADP-ribosylation factor family protein); A0A136IV03 (Concanavalin A-like lectin/glucanase domain-containing protein); A0A136IVJ3 (PX domain-containing protein); A0A136IWX8 (Golgi membrane sorting nexin); A0A136IXB5 (Uncharacterized protein); A0A136IYG6 (P-loop containing nucleoside triphosphate hydrolase protein); A0A136J3L5 (Vacuolar protein sorting-associated protein 35); A0A136J5H0 (Sortilin); A0A136J5I6 (Vacuolar protein sorting-associated protein 26); A0A136J5M2 (Vacuolar protein sorting-associated protein 17); A0A136J704 (Vps5 C terminal like-domain-containing protein); A0A136J7W8 (IPPc domain-containing protein); A0A136JA34 (TBC domain-containing protein); A0A136JBK7 (Rab-GTPase-TBC domain-containing protein); A0A136JCN4 (Mannose-6-phosphate receptor binding domain-containing protein); A0A136JJ25 (Vacuolar protein sorting-associated protein 29)
Retromer complex, and PhoX homologous domain, present in p47phox and p40phox.: A0A136IV03 (Concanavalin A-like lectin/glucanase domain-containing protein); A0A136IVJ3 (PX domain-containing protein); A0A136IWX8 (Golgi membrane sorting nexin); A0A136IYG6 (P-loop containing nucleoside triphosphate hydrolase protein); A0A136J3L5 (Vacuolar protein sorting-associated protein 35); A0A136J5I6 (Vacuolar protein sorting-associated protein 26); A0A136J5M2 (Vacuolar protein sorting-associated protein 17); A0A136J704 (Vps5 C terminal like-domain-containing protein); A0A136JBK7 (Rab-GTPase-TBC domain-containing protein); A0A136JJ25 (Vacuolar protein sorting-associated protein 29)
Fungal N-terminal domain of STAND protein, and KR domain: A0A136ILH9 (Uncharacterized protein); A0A136ILK2 (Uncharacterized protein); A0A136IUU9 (Uncharacterized protein); A0A136JCG7 (Short-chain dehydrogenase/reductase SDR); A0A136JEQ7 (Uncharacterized protein); A0A136JGM6 (HET domain-containing protein)
Retromer complex: A0A136J3L5 (Vacuolar protein sorting-associated protein 35); A0A136J5I6 (Vacuolar protein sorting-associated protein 26); A0A136J5M2 (Vacuolar protein sorting-associated protein 17); A0A136J704 (Vps5 C terminal like-domain-containing protein); A0A136JJ25 (Vacuolar protein sorting-associated protein 29)
Mixed, incl. GAT domain superfamily, and Inositol trisphosphate phosphatase activity: A0A136IN96 (VHS domain-containing protein); A0A136IS27 (ADP-ribosylation factor family protein); A0A136IXB5 (Uncharacterized protein); A0A136J5H0 (Sortilin); A0A136J7W8 (IPPc domain-containing protein); A0A136JA34 (TBC domain-containing protein); A0A136JCN4 (Mannose-6-phosphate receptor binding domain-containing protein)
Endocytic vesicle, and Lysosome Vesicle Biogenesis: A0A136IV91 (HEAT repeat protein); A0A136IVI3 (Uncharacterized protein); A0A136IXY4 (Uncharacterized protein); A0A136J7F8 (Uncharacterized protein); A0A136JH59 (Uncharacterized protein)
PI Metabolism, and Synthesis of IP3 and IP4 in the cytosol: A0A136ILE0 (Phosphoinositide phospholipase C); A0A136IMJ1 (Phosphatase tensin-type domain-containing protein); A0A136IP16 (Putative ras GTPase Rab11); A0A136IPS7 (WD repeat-containing protein); A0A136ITM9 (Phosphoinositide phospholipase C); A0A136IVL0 (Peptidyl-prolyl cis-trans isomerase); A0A136IX77 (SacI homology domain-domain-containing protein); A0A136IYT9 (Golgi phospho protein 3-domain-containing protein); A0A136IZH3 (Phosphatidylinositol-4-phosphate 5-kinase); A0A136IZN1 (PIPK domain-containing protein); A0A136J0V0 (Vacuole morphology and inheritance protein 14); A0A136J1I5 (Uncharacterized protein); A0A136J254 (SacI homology domain-domain-containing protein); A0A136J2P6 (Mitochondrial import protein Pam17-domain-containing protein); A0A136J2W0 (PIPK domain-containing protein); A0A136J3Q7 (Kinase-like protein); A0A136J5B5 (SNF2 family N-terminal domain-domain-containing protein); A0A136J5L3 (Phosphatidylinositol 3 and 4-kinase-domain-containing protein); A0A136J5P6 (Endonuclease/exonuclease/phosphatase); A0A136J7U4 (Phosphoinositide phospholipase C); A0A136J9S0 (Uncharacterized protein); A0A136JA14 (Phosphoinositide phospholipase C); A0A136JAK1 (Inositol 5-phosphatase); A0A136JB62 (Protein-tyrosine phosphatase-like protein); A0A136JB87 (PUA-like domain-containing protein); A0A136JBH2 (Peptidyl-prolyl cis-trans isomerase); A0A136JBI9 (Uncharacterized protein); A0A136JDI1 (SacI homology domain-domain-containing protein); A0A136JFK0 (Phosphatidylinositol 3-kinase 3); A0A136JJ82 (Kinase-like domain-containing protein); A0A136JK40 (Kinase-like domain-containing protein)
Synthesis of PIPs at the early endosome membrane, and Phosphatidylinositol-mediated signaling: A0A136ILE0 (Phosphoinositide phospholipase C); A0A136IMJ1 (Phosphatase tensin-type domain-containing protein); A0A136IP16 (Putative ras GTPase Rab11); A0A136ITM9 (Phosphoinositide phospholipase C); A0A136IX77 (SacI homology domain-domain-containing protein); A0A136IYT9 (Golgi phospho protein 3-domain-containing protein); A0A136IZH3 (Phosphatidylinositol-4-phosphate 5-kinase); A0A136J0V0 (Vacuole morphology and inheritance protein 14); A0A136J254 (SacI homology domain-domain-containing protein); A0A136J2P6 (Mitochondrial import protein Pam17-domain-containing protein); A0A136J2W0 (PIPK domain-containing protein); A0A136J5B5 (SNF2 family N-terminal domain-domain-containing protein); A0A136J5L3 (Phosphatidylinositol 3 and 4-kinase-domain-containing protein); A0A136J5P6 (Endonuclease/exonuclease/phosphatase); A0A136J7U4 (Phosphoinositide phospholipase C); A0A136J9S0 (Uncharacterized protein); A0A136JA14 (Phosphoinositide phospholipase C); A0A136JAK1 (Inositol 5-phosphatase); A0A136JB62 (Protein-tyrosine phosphatase-like protein); A0A136JBI9 (Uncharacterized protein); A0A136JDI1 (SacI homology domain-domain-containing protein); A0A136JFK0 (Phosphatidylinositol 3-kinase 3); A0A136JK40 (Kinase-like domain-containing protein)
Synthesis of IP3 and IP4 in the cytosol, and 1-phosphatidylinositol 4-kinase activity: A0A136ILE0 (Phosphoinositide phospholipase C); A0A136IMJ1 (Phosphatase tensin-type domain-containing protein); A0A136IP16 (Putative ras GTPase Rab11); A0A136ITM9 (Phosphoinositide phospholipase C); A0A136J254 (SacI homology domain-domain-containing protein); A0A136J5B5 (SNF2 family N-terminal domain-domain-containing protein); A0A136J5L3 (Phosphatidylinositol 3 and 4-kinase-domain-containing protein); A0A136J5P6 (Endonuclease/exonuclease/phosphatase); A0A136J7U4 (Phosphoinositide phospholipase C); A0A136JA14 (Phosphoinositide phospholipase C); A0A136JAK1 (Inositol 5-phosphatase); A0A136JK40 (Kinase-like domain-containing protein)
Synthesis of IP3 and IP4 in the cytosol, and Phosphatidylinositol kinase: A0A136ILE0 (Phosphoinositide phospholipase C); A0A136IP16 (Putative ras GTPase Rab11); A0A136ITM9 (Phosphoinositide phospholipase C); A0A136J7U4 (Phosphoinositide phospholipase C); A0A136JA14 (Phosphoinositide phospholipase C); A0A136JAK1 (Inositol 5-phosphatase); A0A136JK40 (Kinase-like domain-containing protein)
Synthesis of PIPs at the early endosome membrane, and Golgi vesicle budding: A0A136IX77 (SacI homology domain-domain-containing protein); A0A136IYT9 (Golgi phospho protein 3-domain-containing protein); A0A136IZH3 (Phosphatidylinositol-4-phosphate 5-kinase); A0A136J0V0 (Vacuole morphology and inheritance protein 14); A0A136J2P6 (Mitochondrial import protein Pam17-domain-containing protein); A0A136J2W0 (PIPK domain-containing protein); A0A136J9S0 (Uncharacterized protein); A0A136JB62 (Protein-tyrosine phosphatase-like protein); A0A136JBI9 (Uncharacterized protein); A0A136JDI1 (SacI homology domain-domain-containing protein); A0A136JFK0 (Phosphatidylinositol 3-kinase 3)
Synthesis of PIPs at the late endosome membrane: A0A136IZH3 (Phosphatidylinositol-4-phosphate 5-kinase); A0A136J0V0 (Vacuole morphology and inheritance protein 14); A0A136J2P6 (Mitochondrial import protein Pam17-domain-containing protein); A0A136J2W0 (PIPK domain-containing protein); A0A136JB62 (Protein-tyrosine phosphatase-like protein); A0A136JDI1 (SacI homology domain-domain-containing protein)
Mixed, incl. Golgi vesicle budding, and Phosphatidylinositol phosphate 4-phosphatase activity: A0A136IX77 (SacI homology domain-domain-containing protein); A0A136IYT9 (Golgi phospho protein 3-domain-containing protein); A0A136J9S0 (Uncharacterized protein); A0A136JBI9 (Uncharacterized protein); A0A136JFK0 (Phosphatidylinositol 3-kinase 3)
PPIC-type PPIASE domain, and Peptidyl-threonine phosphorylation: A0A136IVL0 (Peptidyl-prolyl cis-trans isomerase); A0A136IZN1 (PIPK domain-containing protein); A0A136J1I5 (Uncharacterized protein); A0A136J3Q7 (Kinase-like protein); A0A136JB87 (PUA-like domain-containing protein); A0A136JBH2 (Peptidyl-prolyl cis-trans isomerase)
GPN-loop GTPase, and Transcription by RNA polymerase II: A0A136IKK5 (GPN-loop GTPase 2); A0A136IMI7 (GPN-loop GTPase 3); A0A136IZ09 (RPAP1-like protein); A0A136J3K3 (GPN-loop GTPase); A0A136JBE1 (Uncharacterized protein)
Mixed, incl. Endosomal Sorting Complex Required For Transport (ESCRT), and Sealing of the nuclear envelope (NE) by ESCRT-III: A0A136ILH2 (DUF292 domain-containing protein); A0A136IQ65 (Aspartic peptidase domain-containing protein); A0A136IW89 (Snf7-domain-containing protein); A0A136IWN2 (Calpain catalytic domain-containing protein); A0A136IWU7 (Snf7 family protein); A0A136IY03 (Uncharacterized protein); A0A136IYN3 (P-loop containing nucleoside triphosphate hydrolase protein); A0A136IZS8 (Uncharacterized protein); A0A136J0H6 (Uncharacterized protein); A0A136J0V1 (P-loop containing nucleoside triphosphate hydrolase protein); A0A136J1K1 (Vacuolar-sorting protein SNF7); A0A136J2L2 (Uncharacterized protein); A0A136J2Z3 (Vacuolar protein sorting-associated protein 28); A0A136JAD9 (SUR7/PalI family-domain-containing protein); A0A136JAX4 (PalH/RIM21-domain-containing protein); A0A136JB19 (Vacuolar-sorting protein SNF8); A0A136JBS0 (PALB protein); A0A136JCG9 (Snf7 family protein); A0A136JD18 (UEV domain-domain-containing protein); A0A136JDQ7 (Magnesium dependent phosphatase); A0A136JDV4 (EAP30/Vps36 family-domain-containing protein); A0A136JEV4 (Uncharacterized protein); A0A136JEX9 (Uncharacterized protein); A0A136JF44 (pH-response regulator protein palC); A0A136JFR8 (Arrestin_C domain-containing protein); A0A136JGG0 (Vta1 like-domain-containing protein); A0A136JHK3 (Charged multivesicular body protein 3); A0A136JHL2 (Snf7 family protein); A0A136JI07 (Vacuolar protein sorting-associated protein 27); A0A136JI27 (ESCRT-II complex subunit-domain-containing protein); A0A136JI43 (USP domain-containing protein); A0A136JJ41 (Snf7 family protein); A0A136JJG1 (Putative endothiapepsin); A0A136JJN2 (BRO1-like domain-domain-containing protein); A0A136JKE4 (Uncharacterized protein)
